One subsystem of EMBL GEMs Actinoplanes philippinensis DSM 43019, a genome-scale metabolic model of Actinoplanes philippinensis DSM 43019: 6 reactions and 8 genes.
The model file names no subsystems; reactions are grouped by the subsystem or pathway that their identifiers have in BiGG, VMH, KEGG or MetaCyc, so a group may be only a fragment of its pathway.

reaction | equation | compartment | EC | gene rule | PMID
Alanine racemase | L-Alanine <-> D-Alanine | cytosol | 5.1.1.1 | WP_093618949.1 | -
L-alanine transaminase | 2-Oxoglutarate + L-Alanine <-> L-Glutamate + Pyruvate | cytosol | 2.6.1.2 | WP_093616080.1 or WP_093620965.1 | -
Aspartate transaminase | 2-Oxoglutarate + L-Aspartate <-> L-Glutamate + Oxaloacetate | cytosol | 2.6.1.1 | WP_093610567.1 or WP_093616080.1 or WP_093620965.1 | -
L-asparaginase | L-Asparagine + H2O -> L-Aspartate + Ammonium | cytosol | 3.5.1.38 | WP_093615756.1 | -
Asparagine synthase (glutamine-hydrolysing) | L-Aspartate + ATP + L-Glutamine + H2O -> AMP + L-Asparagine + L-Glutamate + H+ + Diphosphate | cytosol | 6.3.5.4 | WP_093611639.1 or WP_093614473.1 | -
L-aspartate oxidase | L-Aspartate + H2O + O2 -> Hydrogen peroxide + Ammonium + Oxaloacetate | cytosol | 1.4.3.2 | WP_093619444.1 | -

Genes: WP_093618949.1, WP_093616080.1, WP_093620965.1, WP_093615756.1, WP_093611639.1, WP_093614473.1, WP_093619444.1, WP_093610567.1

Subsystem: Alanine and Aspartate Metabolism